Molybdopterin biosynthesis in Sulfurimonas sediminis

Class: Cofactor biosynthesis. Proteins placed by automatic annotation (unreviewed entries).

Member: molybdopterin synthase (EC 2.8.1.12). Genes: FJR45_01135 (A0A7M1B1M6)
  2 [molybdopterin-synthase sulfur-carrier protein]-C-terminal-Gly-aminoethanethioate + cyclic pyranopterin phosphate + H2O = molybdopterin + 2 [molybdopterin-synthase sulfur-carrier protein]-C-terminal Gly-Gly + 2 H(+) [RHEA:26333]
Member: molybdopterin adenylyltransferase (EC 2.7.7.75). Genes: FJR45_05770 (A0A7M1B1H0)
  molybdopterin + ATP + H(+) = adenylyl-molybdopterin + diphosphate [RHEA:31331]
Member: molybdopterin molybdotransferase (EC 2.10.1.1). Genes: FJR45_01140 (A0A7M1AYR8), FJR45_10785 (A0A7M1B4F7)
  adenylyl-molybdopterin + molybdate = Mo-molybdopterin + AMP + H(+) [RHEA:35047]
Member: GTP 3',8-cyclase (EC 4.1.99.22). Genes: moaA (FJR45_10825, A0A7M1B3X5)
  GTP + AH2 + S-adenosyl-L-methionine = (8S)-3',8-cyclo-7,8-dihydroguanosine 5'-triphosphate + 5'-deoxyadenosine + L-methionine + A + H(+) [RHEA:49576]
Member: cyclic pyranopterin monophosphate synthase (EC 4.6.1.17). Genes: moaC (FJR45_11855, A0A7M1B4D4)
  (8S)-3',8-cyclo-7,8-dihydroguanosine 5'-triphosphate = cyclic pyranopterin phosphate + diphosphate [RHEA:49580]
